# Fatty acid degradation - Runella rosea
KEGG pathway run00071
Organism: Runella rosea (Prokaryotes > Bacteria > Bacteroidota > Runella)
Projected from a reference pathway through KEGG orthologs, so not all of it need apply to this organism.
Class: Metabolism > Lipid metabolism

beta-Oxidation (module M00087, complete in this genome):
Step 1: Palmitoyl-CoA => trans-Hexadec-2-enoyl-CoA. Palmitoyl-CoA + FAD <=> trans-Hexadec-2-enoyl-CoA + FADH2 (R01279, EC 1.3.8.7). Catalysed by acyl-CoA dehydrogenase: DR864_18055.
Step 2: trans-Hexadec-2-enoyl-CoA <=> (S)-3-Hydroxyhexadecanoyl-CoA. (S)-3-Hydroxyhexadecanoyl-CoA <=> trans-Hexadec-2-enoyl-CoA + H2O (R04738, EC 4.2.1.17). Catalysed by 3-hydroxyacyl-CoA dehydrogenase / enoyl-CoA hydratase / 3-hydroxybutyryl-CoA epimerase: DR864_26120.
Step 3: (S)-3-Hydroxyhexadecanoyl-CoA <=> 3-Oxopalmitoyl-CoA. (S)-3-Hydroxyhexadecanoyl-CoA + NAD+ <=> 3-Oxopalmitoyl-CoA + NADH + H+ (R04737, EC 1.1.1.35). Catalysed by 3-hydroxyacyl-CoA dehydrogenase / enoyl-CoA hydratase / 3-hydroxybutyryl-CoA epimerase: DR864_26120; 3-hydroxyacyl-CoA dehydrogenase: DR864_17575.
Step 4: 3-Oxopalmitoyl-CoA <=> Tetradecanoyl-CoA + Acetyl-CoA. Tetradecanoyl-CoA + Acetyl-CoA <=> CoA + 3-Oxopalmitoyl-CoA (R03991, EC 2.3.1.16). Catalysed by acetyl-CoA acyltransferase: DR864_22530.
Step 5: Tetradecanoyl-CoA => trans-Tetradec-2-enoyl-CoA. Tetradecanoyl-CoA + FAD <=> trans-Tetradec-2-enoyl-CoA + FADH2 (R03990, EC 1.3.8.7). Catalysed by acyl-CoA dehydrogenase: DR864_18055.
Step 6: trans-Tetradec-2-enoyl-CoA <=> (S)-3-Hydroxytetradecanoyl-CoA. (S)-3-Hydroxytetradecanoyl-CoA <=> trans-Tetradec-2-enoyl-CoA + H2O (R04740, EC 4.2.1.17). Catalysed by 3-hydroxyacyl-CoA dehydrogenase / enoyl-CoA hydratase / 3-hydroxybutyryl-CoA epimerase: DR864_26120.
Step 7: (S)-3-Hydroxytetradecanoyl-CoA <=> 3-Oxotetradecanoyl-CoA. (S)-3-Hydroxytetradecanoyl-CoA + NAD+ <=> 3-Oxotetradecanoyl-CoA + NADH (R04739, EC 1.1.1.35). Catalysed by 3-hydroxyacyl-CoA dehydrogenase / enoyl-CoA hydratase / 3-hydroxybutyryl-CoA epimerase: DR864_26120; 3-hydroxyacyl-CoA dehydrogenase: DR864_17575.
Step 8: 3-Oxotetradecanoyl-CoA <=> Lauroyl-CoA + Acetyl-CoA. Lauroyl-CoA + Acetyl-CoA <=> CoA + 3-Oxotetradecanoyl-CoA (R03858, EC 2.3.1.16). Catalysed by acetyl-CoA acyltransferase: DR864_22530.
Step 9: Lauroyl-CoA => 2-trans-Dodecenoyl-CoA. Lauroyl-CoA + FAD <=> 2-trans-Dodecenoyl-CoA + FADH2 (R03857, EC 1.3.8.7). Catalysed by acyl-CoA dehydrogenase: DR864_18055.
Step 10: 2-trans-Dodecenoyl-CoA <=> (S)-3-Hydroxydodecanoyl-CoA. (S)-3-Hydroxydodecanoyl-CoA <=> 2-trans-Dodecenoyl-CoA + H2O (R04170, EC 4.2.1.17). Catalysed by 3-hydroxyacyl-CoA dehydrogenase / enoyl-CoA hydratase / 3-hydroxybutyryl-CoA epimerase: DR864_26120.
Step 11: (S)-3-Hydroxydodecanoyl-CoA <=> 3-Oxododecanoyl-CoA. (S)-3-Hydroxydodecanoyl-CoA + NAD+ <=> 3-Oxododecanoyl-CoA + NADH + H+ (R04741, EC 1.1.1.35). Catalysed by 3-hydroxyacyl-CoA dehydrogenase / enoyl-CoA hydratase / 3-hydroxybutyryl-CoA epimerase: DR864_26120; 3-hydroxyacyl-CoA dehydrogenase: DR864_17575.
Step 12: 3-Oxododecanoyl-CoA <=> Decanoyl-CoA + Acetyl-CoA. Decanoyl-CoA + Acetyl-CoA <=> CoA + 3-Oxododecanoyl-CoA (R04742, EC 2.3.1.16). Catalysed by acetyl-CoA acyltransferase: DR864_22530.
Step 13: Decanoyl-CoA => trans-Dec-2-enoyl-CoA. Decanoyl-CoA + FAD <=> trans-Dec-2-enoyl-CoA + FADH2 (R04754, EC 1.3.8.7). Catalysed by acyl-CoA dehydrogenase: DR864_18055.
Step 14: trans-Dec-2-enoyl-CoA <=> (S)-Hydroxydecanoyl-CoA. (S)-Hydroxydecanoyl-CoA <=> trans-Dec-2-enoyl-CoA + H2O (R04744, EC 4.2.1.17). Catalysed by 3-hydroxyacyl-CoA dehydrogenase / enoyl-CoA hydratase / 3-hydroxybutyryl-CoA epimerase: DR864_26120.
Step 15: (S)-Hydroxydecanoyl-CoA <=> 3-Oxodecanoyl-CoA. (S)-Hydroxydecanoyl-CoA + NAD+ <=> 3-Oxodecanoyl-CoA + NADH + H+ (R04743, EC 1.1.1.35). Catalysed by 3-hydroxyacyl-CoA dehydrogenase: DR864_17575.
Step 16: 3-Oxodecanoyl-CoA <=> Octanoyl-CoA + Acetyl-CoA. Octanoyl-CoA + Acetyl-CoA <=> CoA + 3-Oxodecanoyl-CoA (R03778, EC 2.3.1.16). Catalysed by acetyl-CoA acyltransferase: DR864_22530.
Step 17: Octanoyl-CoA => trans-Oct-2-enoyl-CoA. Octanoyl-CoA + FAD <=> trans-Oct-2-enoyl-CoA + FADH2 (R03777, EC 1.3.8.7). Catalysed by acyl-CoA dehydrogenase: DR864_18055.
Step 18: trans-Oct-2-enoyl-CoA <=> (S)-3-Hydroxyoctanoyl-CoA. (S)-3-Hydroxyoctanoyl-CoA <=> trans-Oct-2-enoyl-CoA + H2O (R04746, EC 4.2.1.17). Catalysed by 3-hydroxyacyl-CoA dehydrogenase / enoyl-CoA hydratase / 3-hydroxybutyryl-CoA epimerase: DR864_26120.
Step 19: (S)-3-Hydroxyoctanoyl-CoA <=> 3-Oxooctanoyl-CoA. (S)-3-Hydroxyoctanoyl-CoA + NAD+ <=> 3-Oxooctanoyl-CoA + NADH + H+ (R04745, EC 1.1.1.35). Catalysed by 3-hydroxyacyl-CoA dehydrogenase / enoyl-CoA hydratase / 3-hydroxybutyryl-CoA epimerase: DR864_26120; 3-hydroxyacyl-CoA dehydrogenase: DR864_17575.
Step 20: 3-Oxooctanoyl-CoA <=> Hexanoyl-CoA + Acetyl-CoA. Hexanoyl-CoA + Acetyl-CoA <=> CoA + 3-Oxooctanoyl-CoA (R04747, EC 2.3.1.16). Catalysed by acetyl-CoA acyltransferase: DR864_22530.
Step 21: Hexanoyl-CoA => trans-Hex-2-enoyl-CoA. Hexanoyl-CoA + FAD <=> trans-Hex-2-enoyl-CoA + FADH2 (R04751, EC 1.3.8.7). Catalysed by acyl-CoA dehydrogenase: DR864_18055.
Step 22: trans-Hex-2-enoyl-CoA <=> (S)-Hydroxyhexanoyl-CoA. (S)-Hydroxyhexanoyl-CoA <=> trans-Hex-2-enoyl-CoA + H2O (R04749, EC 4.2.1.17). Catalysed by 3-hydroxyacyl-CoA dehydrogenase / enoyl-CoA hydratase / 3-hydroxybutyryl-CoA epimerase: DR864_26120.
Step 23: (S)-Hydroxyhexanoyl-CoA <=> 3-Oxohexanoyl-CoA. (S)-Hydroxyhexanoyl-CoA + NAD+ <=> 3-Oxohexanoyl-CoA + NADH + H+ (R04748, EC 1.1.1.35). Catalysed by 3-hydroxyacyl-CoA dehydrogenase / enoyl-CoA hydratase / 3-hydroxybutyryl-CoA epimerase: DR864_26120; 3-hydroxyacyl-CoA dehydrogenase: DR864_17575.
Step 24: 3-Oxohexanoyl-CoA <=> Butanoyl-CoA + Acetyl-CoA. Acetyl-CoA + Butanoyl-CoA <=> CoA + 3-Oxohexanoyl-CoA (R01177, EC 2.3.1.16, 2.3.1.9). Catalysed by acetyl-CoA C-acetyltransferase: DR864_17090, DR864_26115; acetyl-CoA acyltransferase: DR864_22530.
Step 25: Butanoyl-CoA => Crotonoyl-CoA. Butanoyl-CoA + FAD <=> FADH2 + Crotonoyl-CoA (R01175, EC 1.3.8.7). Catalysed by acyl-CoA dehydrogenase: DR864_18055.
Step 26: Crotonoyl-CoA <=> (S)-3-Hydroxybutanoyl-CoA. (S)-3-Hydroxybutanoyl-CoA <=> Crotonoyl-CoA + H2O (R03026, EC 4.2.1.17). Catalysed by 3-hydroxyacyl-CoA dehydrogenase / enoyl-CoA hydratase / 3-hydroxybutyryl-CoA epimerase: DR864_26120.
Step 27: (S)-3-Hydroxybutanoyl-CoA <=> Acetoacetyl-CoA. (S)-3-Hydroxybutanoyl-CoA + NAD+ <=> Acetoacetyl-CoA + NADH + H+ (R01975, EC 1.1.1.35). Catalysed by 3-hydroxyacyl-CoA dehydrogenase / enoyl-CoA hydratase / 3-hydroxybutyryl-CoA epimerase: DR864_26120; 3-hydroxyacyl-CoA dehydrogenase: DR864_17575.
Step 28: Acetoacetyl-CoA <=> Acetyl-CoA. 2 Acetyl-CoA <=> CoA + Acetoacetyl-CoA (R00238, EC 2.3.1.16, 2.3.1.9). Catalysed by acetyl-CoA C-acetyltransferase: DR864_17090, DR864_26115; acetyl-CoA acyltransferase: DR864_22530.

Further reactions:
  Hexadecanoic acid <=> Palmitoyl-CoA. ATP + Hexadecanoic acid + CoA <=> AMP + Palmitoyl-CoA + Diphosphate (R01280, EC 6.2.1.3). Catalysed by long-chain-fatty-acid---CoA ligase: DR864_18495, DR864_24625, DR864_26225.
  (S)-3-Hydroxybutanoyl-CoA <=> (R)-3-Hydroxybutanoyl-CoA (R03276, EC 5.1.2.3). Catalysed by 3-hydroxyacyl-CoA dehydrogenase / enoyl-CoA hydratase / 3-hydroxybutyryl-CoA epimerase: DR864_26120.
  Glutaryl-CoA => Crotonoyl-CoA. Glutaryl-CoA + FAD <=> FADH2 + Crotonoyl-CoA + CO2 (R02487, EC 1.3.8.6). Catalysed by glutaryl-CoA dehydrogenase: DR864_03905.
  Aldehyde <=> Fatty acid. Aldehyde + NAD+ + H2O <=> Fatty acid + NADH + H+ (R00631, EC 1.2.1.3). Catalysed by aldehyde dehydrogenase (NAD+): DR864_11675.
  Fatty acid => omega-Hydroxy fatty acid. Fatty acid + Oxygen + 2 Reduced rubredoxin + 2 H+ <=> omega-Hydroxy fatty acid + 2 Oxidized rubredoxin + H2O (R01347, EC 1.14.15.3). Catalysed by alkane 1-monooxygenase: DR864_15815.
  Oxidized rubredoxin => Reduced rubredoxin. 2 Reduced rubredoxin + NAD+ + H+ <=> 2 Oxidized rubredoxin + NADH (R02000, EC 1.18.1.3). Catalysed by 3-phenylpropionate/trans-cinnamate dioxygenase ferredoxin reductase component: DR864_05015.
  Reduced rubredoxin + Alkane => Primary alcohol + Oxidized rubredoxin. Alkane + 2 Reduced rubredoxin + Oxygen + 2 H+ <=> 2 Oxidized rubredoxin + Primary alcohol + H2O (R02281, EC 1.14.15.3). Catalysed by alkane 1-monooxygenase: DR864_15815.

Modules complete in this genome:
  beta-Oxidation, acyl-CoA synthesis (M00086)
  beta-Oxidation (M00087)
